Thiamine diphosphate biosynthesis in Burkholderia pseudomallei K96243

Class: Cofactor biosynthesis. Proteins placed by automatic annotation (unreviewed entries).

Sub-pathway: thiamine phosphate from 4-amino-2-methyl-5-diphosphomethylpyrimidine and 4-methyl-5-(2-phosphoethyl)-thiazole
Step 1 of 1: thiamine phosphate synthase (EC 2.5.1.3). Genes: thiE (BPSL3151, Q63Q74)
  4-methyl-5-(2-phosphooxyethyl)-thiazole + 4-amino-2-methyl-5-(diphosphooxymethyl)pyrimidine + H(+) = thiamine phosphate + diphosphate [RHEA:22328]
  2-(2-carboxy-4-methylthiazol-5-yl)ethyl phosphate + 4-amino-2-methyl-5-(diphosphooxymethyl)pyrimidine + 2 H(+) = thiamine phosphate + CO2 + diphosphate [RHEA:47848]
  2-[(2R,5Z)-2-carboxy-4-methylthiazol-5(2H)-ylidene]ethyl phosphate + 4-amino-2-methyl-5-(diphosphooxymethyl)pyrimidine + 2 H(+) = thiamine phosphate + CO2 + diphosphate [RHEA:47844]

Sub-pathway: thiamine diphosphate from thiamine phosphate
Step 1 of 1: thiamine-phosphate kinase (EC 2.7.4.16). Genes: thiL (BPSL2960, Q63QR4)
  thiamine phosphate + ATP = thiamine diphosphate + ADP [RHEA:15913]

Not placed at a step:
Other members. Genes: BPSS1104 (Q63LA4), BPSL2696 (Q63RH6), thiD (BPSL2181, Q63SZ0)
